A KEGG organism pathway
Organism: Manis javanica (Malayan pangolin) (Eukaryotes > Animals > Mammals > Pholidota)
Genes are placed on KEGG's reference pathway by orthology. The organism may not use every step.

Interactions and regulation (reference wiring, genes placed by orthology)
Key: -> activation, -| inhibition, => induced expression, =| repressed expression, --- binding, -+- dissociation, ..> indirect effect, -/- lost interaction, ... state change.
Hydrochloric acid -> 108392379 [PGA]/108392380 [PGA]

Genes
DPP4 (108399548): dipeptidyl peptidase 4 isoform X1 [K01278; EC 3.4.14.5]
PRCP (108405402): lysosomal Pro-X carboxypeptidase [K01285; EC 3.4.16.2]
CPB1 (108388604): carboxypeptidase B [K01291; EC 3.4.17.2]
CPA2 (108383741): carboxypeptidase A2 [K01298; EC 3.4.17.15]
CPB2 (108407588): carboxypeptidase B2 [K01300; EC 3.4.17.20]
108396172: chymotrypsinogen B-like [K01310; EC 3.4.21.1]
108396173: chymotrypsinogen 2 [K01310; EC 3.4.21.1]
108399279: trypsin [K01312; EC 3.4.21.4]
108403392: anionic trypsin [K01312; EC 3.4.21.4]
CELA3B (108391523): chymotrypsin-like elastase family member 3B [K01345; EC 3.4.21.70]
MME (108409423): neprilysin isoform X1 [K01389; EC 3.4.24.11]
MEP1A (108409968): meprin A subunit alpha [K01395; EC 3.4.24.18]
FXYD2 (108402725): sodium/potassium-transporting ATPase subunit gamma isoform X4 [K01538]
ATP1A1 (108390973): sodium/potassium-transporting ATPase subunit alpha-1 [K01539; EC 7.2.2.13]
ATP1A3 (108393642): sodium/potassium-transporting ATPase subunit alpha-3 isoform X1 [K01539; EC 7.2.2.13]
108402828: LOW QUALITY PROTEIN: sodium/potassium-transporting ATPase subunit alpha-4-like [K01539; EC 7.2.2.13]
108402834: sodium/potassium-transporting ATPase subunit alpha-2 [K01539; EC 7.2.2.13]
ATP1B4 (108396363): protein ATP1B4 isoform X1 [K01540]
ATP1B1 (108399443): sodium/potassium-transporting ATPase subunit beta-1 [K01540]
ATP1B2 (108404279): sodium/potassium-transporting ATPase subunit beta-2 isoform X1 [K01540]
KCNE3 (108401840): potassium voltage-gated channel Isk-related subfamily E member 3 [K04897]
KCNK5 (108396804): potassium channel subfamily K member 5 [K04916]
KCNQ1 (108391332): potassium voltage-gated channel KQT-like subfamily member 1 [K04926]
KCNN4 (108401365): potassium intermediate/small conductance calcium-activated channel subfamily N member 4 [K04945]
KCNJ13 (108384025): potassium inwardly-rectifying channel subfamily J member 13 [K05006]
SLC6A19 (108408616): sodium-dependent neutral amino acid transporter B(0)AT1 [K05334]
SLC1A1 (108391633): solute carrier family 1 (neuronal/epithelial high affinity glutamate transporter), member 1 [K05612]
SLC8A3 (108393751): sodium/calcium exchanger 3 isoform X1 [K05849]
SLC8A1 (108393952): sodium/calcium exchanger 1 isoform X2 [K05849]
SLC8A2 (108398859): sodium/calcium exchanger 2 isoform X1 [K05849]
108392379: pepsin A [K06002; EC 3.4.23.1]
108392380: pepsin F-like isoform X2 [K06002; EC 3.4.23.1]
COL1A1 (108385124): collagen alpha-1(I) chain [K06236]
COL1A2 (108398405): collagen alpha-2(I) chain [K06236]
COL4A1 (108391617): collagen alpha-1(IV) chain [K06237]
COL4A6 (108395182): collagen alpha-6(IV) chain isoform X1 [K06237]
COL4A4 (108397219): collagen alpha-4(IV) chain [K06237]
COL4A3 (108397237): collagen alpha-3(IV) chain [K06237]
COL4A2 (108401312): collagen alpha-2(IV) chain [K06237]
COL4A5 (108406100): collagen alpha-5(IV) chain [K06237]
108402426: LOW QUALITY PROTEIN: collagen alpha-5(VI) chain-like [K06238]
COL6A6 (108406673): collagen alpha-6(VI) chain isoform X1 [K06238]
COL6A3 (108406785): collagen alpha-3(VI) chain isoform X1 [K06238]
COL6A1 (108409560): collagen alpha-1(VI) chain [K06238]
COL6A2 (108409564): collagen alpha-2(VI) chain [K06238]
SLC3A2 (108397052): amino acid transporter heavy chain SLC3A2 [K06519]
COL18A1 (108395794): collagen alpha-1(XVIII) chain isoform X1 [K06823]
COL17A1 (108404146): collagen type XVII alpha [K07603]
COL9A3 (108399163): collagen alpha-3(IX) chain [K08131]
COL9A2 (108404568): collagen alpha-2(IX) chain [K08131]
COL9A1 (108408944): collagen alpha-1(IX) chain [K08131]
COL12A1 (108392268): collagen type XII alpha [K08132]
COL14A1 (108400234): collagen type XIV alpha [K08133]
COL15A1 (108396765): collagen type XV alpha [K08135]
SLC16A10 (108387484): MFS transporter, MCT family, solute carrier family 16 (monocarboxylic acid transporters), member 10 [K08187]
MEP1B (108390781): meprin A subunit beta isoform X3 [K08606; EC 3.4.24.63]
CPA1 (108383744): carboxypeptidase A1 [K08779; EC 3.4.17.1]
CPA3 (108388612): LOW QUALITY PROTEIN: mast cell carboxypeptidase A [K08780; EC 3.4.17.1]
CTRL (108386443): chymotrypsin-like protease [K09632; EC 3.4.21.-]
ACE2 (108390919): angiotensin-converting enzyme 2 [K09708; EC 3.4.17.23]
SLC9A3 (108386941): sodium/hydrogen exchanger 3 isoform X1 [K12040]
SLC7A8 (108400029): solute carrier family 7 (L-type amino acid transporter), member 8 [K13781]
SLC7A7 (108387422): solute carrier family 7 (L-type amino acid transporter), member 7 [K13867]
108401172: solute carrier family 7 (L-type amino acid transporter), member 9/15 [K13868]
SLC7A9 (108401327): solute carrier family 7 (L-type amino acid transporter), member 9/15 [K13868]
SLC15A1 (108397258): solute carrier family 15 (oligopeptide transporter), member 1 [K14206]
SLC38A2 (108409155): solute carrier family 38 (sodium-coupled neutral amino acid transporter), member 2 [K14207]
XPNPEP2 (108399225): xaa-Pro aminopeptidase 2 isoform X1 [K14208; EC 3.4.11.9]
SLC36A2 (108383728): proton-coupled amino acid transporter 2 isoform X1 [K14209]
SLC36A1 (108386468): proton-coupled amino acid transporter 1 isoform X1 [K14209]
SLC36A4 (108409994): proton-coupled amino acid transporter 4 isoform X2 [K14209]
SLC3A1 (108397440): neutral and basic amino acid transport protein rBAT isoform X1 [K14210]
ELN (108398388): elastin [K14211]
108405049: collagen type XIII alpha [K16617]
COL7A1 (108409264): collagen type VII alpha [K16628]
COL21A1 (108395433): collagen type XXI alpha [K16629]
COL22A1 (108400931): collagen type XXII alpha [K16630]
COL10A1 (108408119): collagen type X alpha [K19479]
COL2A1 (108392454): collagen alpha-1(II) chain isoform X1 [K19719]
COL3A1 (108397126): collagen alpha-1(III) chain [K19720]
COL27A1 (108390086): collagen type V/XI/XXIV/XXVII, alpha [K19721]
COL11A1 (108392530): collagen type V/XI/XXIV/XXVII, alpha [K19721]
COL5A3 (108395489): collagen type V/XI/XXIV/XXVII, alpha [K19721]
COL11A2 (108396344): collagen type V/XI/XXIV/XXVII, alpha [K19721]
COL5A2 (108397135): collagen type V/XI/XXIV/XXVII, alpha [K19721]
COL24A1 (108397652): collagen type V/XI/XXIV/XXVII, alpha [K19721]
COL5A1 (108402997): collagen type V/XI/XXIV/XXVII, alpha [K19721]
COL8A1 (108395334): collagen type VIII alpha [K23455]
COL8A2 (108407154): collagen type VIII alpha [K23455]
COL28A1 (108406052): collagen type XXVIII alpha [K23619]
COL16A1 (108397091): collagen type XVI alpha [K24339]
COL19A1 (108409587): collagen type XIX alpha [K24340]
COL23A1 (108396243): collagen type XXIII alpha [K24355]
COL25A1 (108397378): collagen type XXV alpha [K24356]
COL26A1 (108404602): collagen type XXVI alpha (EMI domain-containing protein 2) [K24358]

This pathway is Protein digestion and absorption - Manis javanica (Malayan pangolin).
KEGG pathway mjv04974
Class: Organismal Systems > Digestive system

Protein is a dietary component essential for nutritional homeostasis in humans. Normally, ingested protein undergoes a complex series of degradative processes following the action of gastric, pancreatic and small intestinal enzymes. The result of this proteolytic activity is a mixture of amino acids and small peptides. Amino acids (AAs) are transported into the enterocyte (intestinal epithelial cell) by a variety of AA transporters that are specific for cationic (basic) AA, neutral AA, and anionic (acidic) AA. Small peptides are absorbed into enterocytes by the PEPT1 transporter. Inside enterocytes peptides are hydrolyzed, and the resulting amino acids are released together with those absorbed by AA transporters into blood via multiple, basolateral, AA transporters. Hydrolysis-resistant peptides, however, are transported out of the cells by a basolateral peptide transporter that has not been identified molecularly.
